Organism: Eucalyptus grandis
Source: MapMan bin assignment (MapMan 3, Phytozome 201)

Genes assigned to this bin (1):
- LOC104423193 (glycerol kinase)

MapMan bin: lipid metabolism > glyceral metabolism > glycerol kinase
Identifier: 11.5.1
Parent bin: lipid metabolism > glyceral metabolism
